Organism: Paracoccus gahaiensis. Proteins placed by automatic annotation (unreviewed entries).

Sub-pathway: succinyl-CoA from propanoyl-CoA
Step 1 of 3: propionyl-CoA carboxylase (EC 6.4.1.3). Genes: FA743_00365 (A0A4U0REN9)
  propanoyl-CoA + hydrogencarbonate + ATP = (S)-methylmalonyl-CoA + ADP + phosphate + H(+) [RHEA:23720]

Pathway: propanoyl-CoA degradation (metabolic intermediate metabolism) in Paracoccus gahaiensis.
